Chromatin organisation > post-translational histone modification > PRC1 bifunctional histone ubiquitination and methylation reader complex > associated factors > methylation reader (Alfin)
Petunia axillaris, MapMan bin assignment (PLAZA 5.0)

Identifier: 12.3.6.2.2
Parent bin: Chromatin organisation > post-translational histone modification > PRC1 bifunctional histone ubiquitination and methylation reader complex > associated factors

Genes assigned to this bin (13):
Peaxi162Scf00194g01044, Peaxi162Scf00724g00039, Peaxi162Scf00240g01429, Peaxi162Scf00014g00413, Peaxi162Scf00825g00417, Peaxi162Scf00207g01430, Peaxi162Scf00141g01221, Peaxi162Scf00809g00110, Peaxi162Scf00000g00022, Peaxi162Scf00724g00047, Peaxi162Scf00038g01745, Peaxi162Scf00724g00046, Peaxi162Scf00064g01819
